Organism: Oliverpabstia intestinalis. Proteins placed by automatic annotation (unreviewed entries).

Other members. Genes: lspA (FYJ57_01105, A0A7X2P0P1)

Pathway: lipoprotein biosynthesis (signal peptide cleavage) (protein modification) in Oliverpabstia intestinalis.
